Organism: Metapseudomonas resinovorans NBRC 106553. Proteins placed by automatic annotation (unreviewed entries).

Sub-pathway: prephenate from chorismate
Step 1 of 1: chorismate mutase (EC 5.4.99.5); prephenate dehydratase (EC 4.2.1.51). Genes: pheA (PCA10_39170, S6BKA9)
  chorismate = prephenate [RHEA:13897]
  prephenate + H(+) = 3-phenylpyruvate + CO2 + H2O [RHEA:21648]

Pathway: prephenate biosynthesis (metabolic intermediate biosynthesis) in Metapseudomonas resinovorans NBRC 106553.
